AMP biosynthesis via salvage pathway in Devosia soli

Class: Purine metabolism. Proteins placed by automatic annotation (unreviewed entries).

Sub-pathway: AMP from ADP
Step 1 of 1: adenylate kinase (EC 2.7.4.3). Genes: adk (GGR20_003383, A0A7W6IR81)
  AMP + ATP = 2 ADP [RHEA:12973]

Sub-pathway: AMP from adenine
Step 1 of 1: adenine phosphoribosyltransferase (EC 2.4.2.7). Genes: apt (GGR20_001523, A0A7W6NBN9)
  AMP + diphosphate = 5-phospho-alpha-D-ribose 1-diphosphate + adenine [RHEA:16609]
